L-asparagine biosynthesis II

Organism: Physcomitrella patens
Source: MossCyc enzyme list, placed on PMN pathways by enzyme name (computationally predicted pathway/genome database)

Identifier: ASPARAGINESYN-PWY
Synonyms: L-asparagine - L-aspartate pathway
Pathway class: L-asparagine Biosynthesis
Part of: superpathway of L-asparagine biosynthesis
Evidence in the reference record: experimental

Steps:
1. ATP + L-aspartate + ammonium => diphosphate + AMP + L-asparagine + H+ (EC 6.3.1.1; ASNSYNA-RXN)
   enzyme: asparagine synthetase, encoded by Pp3c13_5080, Pp3c5_13310, Pp3c20_17620, Pp3c24_13160, Pp3c16_1480

Genes (5): Pp3c13_5080, Pp3c5_13310, Pp3c20_17620, Pp3c24_13160, Pp3c16_1480
